# Two-component system - Aeromicrobium erythreum
KEGG pathway aer02020
Organism: Aeromicrobium erythreum (Prokaryotes > Bacteria > Actinomycetota > Aeromicrobium)
Derived from the reference map by orthology, which does not show that the pathway is active here.
Class: Environmental Information Processing > Signal transduction

Two-component signal transduction systems enable bacteria to sense, respond, and adapt to changes in their environment or in their intracellular state. Each two-component system consists of a sensor protein-histidine kinase (HK) and a response regulator (RR). In the prototypical two-component pathway, the sensor HK phosphorylates its own conserved His residue in response to a signal(s) in the environment. Subsequently, the phosphoryl group of HK is transferred onto a specific Asp residue on the RR. The activated RR can then effect changes in cellular physiology, often by regulating gene expression. Two-component pathways thus often enable cells to sense and respond to stimuli by inducing changes in transcription.

## Interactions and regulation (reference wiring, genes placed by orthology)
* Orthophosphate is linked to AERYTH_04820 [phoR] (relation type not given).
* Orthophosphate is linked to AERYTH_01770 [senX3] (relation type not given).
* AERYTH_01770 [senX3] activates AERYTH_01765 [regX3] by phosphorylation.
* AERYTH_01765 [regX3] induces expression of AERYTH_14345 [pstS]/AERYTH_09220 [pstS] and AERYTH_01770 [senX3].
* Potassium cation activates AERYTH_04180 [kdpD].
* AERYTH_04180 [kdpD] activates AERYTH_04185 [kdpE] by phosphorylation.
* AERYTH_04185 [kdpE] induces expression of AERYTH_04165 [kdpA], AERYTH_04170 [kdpB] and AERYTH_04175 [kdpC].
* AERYTH_00100 [desK] activates AERYTH_00105 [desR] by phosphorylation.
* AERYTH_00485 [mprB] activates AERYTH_00490 [mprA] by phosphorylation.
* AERYTH_00490 [mprA] induces expression of AERYTH_00480 [pepD].
* CO is linked to AERYTH_00210 [devS] (relation type not given).
* AERYTH_00210 [devS] activates AERYTH_00215 [devR] by phosphorylation.
* Nitric oxide is linked to AERYTH_00210 [devS] (relation type not given).
* AERYTH_05050 [mtrB] activates AERYTH_05045 [mtrA] by phosphorylation.
* AERYTH_05045 [mtrA] induces expression of AERYTH_00005 [dnaA].
* AERYTH_07315 [glnD] activates AERYTH_00725 [glnB]/AERYTH_07310 [glnB].

## Genes
* AERYTH_04820: hypothetical protein [K07636; EC 2.7.13.3]
* AERYTH_12245: hypothetical protein [K01113; EC 3.1.3.1]
* AERYTH_08045: alkaline phosphatase [K01113; EC 3.1.3.1]
* AERYTH_09810: alkaline phosphatase [K01113; EC 3.1.3.1]
* AERYTH_09565: alkaline phosphatase [K01113; EC 3.1.3.1]
* AERYTH_01770: histidine kinase [K07768; EC 2.7.13.3]
* AERYTH_01765: XRE family transcriptional regulator [K07776]
* AERYTH_14345: phosphate ABC transporter substrate-binding protein [K02040]
* AERYTH_09220: phosphate ABC transporter substrate-binding protein [K02040]
* AERYTH_04180: histidine kinase [K07646; EC 2.7.13.3]
* AERYTH_04185: Fis family transcriptional regulator [K07667]
* AERYTH_04165: potassium-transporting ATPase subunit A [K01546]
* AERYTH_04170: potassium transporter KtrB [K01547; EC 7.2.2.6]
* AERYTH_04175: hypothetical protein [K01548]
* AERYTH_04555: tripartite tricarboxylate transporter TctA [K07793]
* AERYTH_04550: membrane protein [K07794]
* AERYTH_04545: C4-dicarboxylate ABC transporter substrate-binding protein [K07795]
* AERYTH_09365: cytochrome oxidase assembly protein [K02259; EC 1.17.99.9]
* AERYTH_00485: hypothetical protein [K07653; EC 2.7.13.3]
* AERYTH_00490: transcriptional regulator [K07669]
* AERYTH_00480: hypothetical protein [K08372; EC 3.4.21.-]
* AERYTH_05050: hypothetical protein [K07654; EC 2.7.13.3]
* AERYTH_05045: transcriptional regulator [K07670]
* AERYTH_00005: DnaA chromosomal replication initiation protein [K02313]
* AERYTH_01535: hypothetical protein [K14205; EC 2.3.2.3]
* AERYTH_05640: malyl-CoA thiolesterase [K01644; EC 4.1.3.34]
* AERYTH_03515: malate dehydrogenase [K00027; EC 1.1.1.38]
* AERYTH_06515: malate dehydrogenase [K00027; EC 1.1.1.38]
* AERYTH_00100: histidine kinase [K07778; EC 2.7.13.3]
* AERYTH_00105: MerR family transcriptional regulator [K07693]
* AERYTH_00210: hypothetical protein [K07682; EC 2.7.13.3]
* AERYTH_00215: LuxR family transcriptional regulator [K07695]
* AERYTH_04655: hypothetical protein [K02651]
* AERYTH_04660: hypothetical protein [K02279]
* AERYTH_04665: hypothetical protein [K02282]
* AERYTH_04670: pilus assembly protein CpaF [K02283; EC 7.4.2.8]
* AERYTH_04675: hypothetical protein [K12510]
* AERYTH_04680: hypothetical protein [K12511]
* AERYTH_13465: hypothetical protein [K27080]
* AERYTH_07315: hypothetical protein [K00990; EC 2.7.7.59]
* AERYTH_00725: nitrogen regulatory protein P-II 1 [K04751]
* AERYTH_07310: nitrogen regulatory protein P-II 1 [K04751]
* AERYTH_01970: glutamate--ammonia ligase [K01915; EC 6.3.1.2]
* AERYTH_10895: glutamine synthetase [K01915; EC 6.3.1.2]
* AERYTH_11065: glutamine synthetase [K01915; EC 6.3.1.2]
* AERYTH_16695: acetyl-CoA acetyltransferase [K00626; EC 2.3.1.9]
* AERYTH_02005: acetyl-CoA acetyltransferase [K00626; EC 2.3.1.9]
* AERYTH_04320: acetyl-CoA acetyltransferase [K00626; EC 2.3.1.9]
* AERYTH_06820: acetyl-CoA acetyltransferase [K00626; EC 2.3.1.9]
* AERYTH_09525: acetyl-CoA acetyltransferase [K00626; EC 2.3.1.9]
* AERYTH_13150: C4-dicarboxylate transporter [K11103]
* AERYTH_02495: hypothetical protein [K10914]
* AERYTH_14175: Crp/Fnr family transcriptional regulator [K10914]
* AERYTH_06555: glutaminase [K01425; EC 3.5.1.2]
* AERYTH_07280: cytochrome BD ubiquinol oxidase subunit I [K00425; EC 7.1.1.7]
* AERYTH_07285: cytochrome C oxidase assembly protein [K00426; EC 7.1.1.7]
* AERYTH_00500: protein tyrosine phosphatase [K25307; EC 3.1.3.48]
* AERYTH_08035: hypothetical protein [K01179; EC 3.2.1.4]
* AERYTH_04795: hypothetical protein [K01179; EC 3.2.1.4]
